Organism: Mus musculus (translated from human by orthology)
Evidence: text mining, prediction, high-throughput screens or automatic expansion of pathway diagrams; not curated as such by hand

Text-mined or predicted regulation:
E2f4 (Transcription factor E2F4) regulates transcription of [this gene product] [HTRIdb, PAZAR, DoRothEA confidence D; PMID 17531812]
Transcription factors without a cited paper, each regulates transcription of [this gene product]: Ctcf, Foxp1, Hnf4a, Stat1, Tfap2c [PAZAR, DoRothEA confidence D]; Six5 [ENCODE-proximal]; Thap11 [HOCOMOCO, ReMap, DoRothEA confidence C]

Target: Eny2
Identifier: A0A2I3BRK6